Riboflavin/FAD biosynthesis in Kosmotoga olearia TBF 19.5.1

Genome GCF_000023325.1 (Thermotogota); 7 of 12 orthologous groups present.

- ribA, GTP cyclohydrolase II (COG0807; EC 3.5.4.25): KOLE_RS06220 (WP_015868587.1, 390 aa)
  GTP + 4 H2O = 2,5-diamino-6-hydroxy-4-(5-phosphoribosylamino)-pyrimidine + formate + 2 phosphate + 3 H(+)
- RibD1, Diaminohydroxyphosphoribosylaminopyrimidine deaminase (COG0117; EC 3.5.4.26): KOLE_RS06210 (WP_015868585.1, 345 aa)
  2,5-diamino-6-hydroxy-4-(5-phosphoribosylamino)-pyrimidine + H2O + H(+) = 5-amino-6-(5-phospho-D-ribosylamino)uracil + NH4(+)
- RibD2, 5-amino-6-(5-phosphoribosylamino)uracil reductase (COG1985; EC 1.1.1.193): KOLE_RS06210 (WP_015868585.1, 345 aa)
  5-amino-6-(5-phospho-D-ribitylamino)uracil + NADP(+) = 5-amino-6-(5-phospho-D-ribosylamino)uracil + NADPH + H(+)
- RibB, 3,4-dihydroxy-2-butanone 4-phosphate synthase (COG0108; EC 4.1.99.12): KOLE_RS06220 (WP_015868587.1, 390 aa)
  D-ribulose 5-phosphate = (2S)-2-hydroxy-3-oxobutyl phosphate + formate + H(+)
- RibE, 6,7-dimethyl-8-ribityllumazine synthase (COG0054; EC 2.5.1.78): KOLE_RS06225 (WP_015868588.1, 156 aa)
  (2S)-2-hydroxy-3-oxobutyl phosphate + 5-amino-6-(D-ribitylamino)uracil = 6,7-dimethyl-8-(1-D-ribityl)lumazine + phosphate + 2 H2O + H(+)
- RibC, Riboflavin synthase (COG0307; EC 2.5.1.9): KOLE_RS06215 (WP_015868586.1, 185 aa)
  2 6,7-dimethyl-8-(1-D-ribityl)lumazine + H(+) = 5-amino-6-(D-ribitylamino)uracil + riboflavin
- RibF1, FAD synthase (COG0196; EC 2.7.7.2): KOLE_RS10620 (WP_015869419.1, 299 aa)
  FMN + ATP + H(+) = FAD + diphosphate
Not found in this genome: gch3 (COG2429), ArfB (COG1402), RibCA (COG1731), RifK (COG1339), RibL (COG0615)
